# Citrate cycle (TCA cycle) - Arcanobacterium wilhelmae
KEGG pathway awl00020
Organism: Arcanobacterium wilhelmae (Prokaryotes > Bacteria > Actinomycetota > Arcanobacterium)
Genes are placed on KEGG's reference pathway by orthology. The organism may not use every step.
Class: Metabolism > Carbohydrate metabolism

## Pyruvate oxidation, pyruvate => acetyl-CoA (module M00307, complete in this genome)
Step 1: Pyruvate + Thiamin diphosphate => 2-(alpha-Hydroxyethyl)thiamine diphosphate. Pyruvate + Thiamin diphosphate <=> 2-(alpha-Hydroxyethyl)thiamine diphosphate + CO2 (R00014, EC 1.2.4.1). Catalysed by pyruvate dehydrogenase E1 component: aceE (P8A24_05415).
Step 2: 2-(alpha-Hydroxyethyl)thiamine diphosphate + Enzyme N6-(lipoyl)lysine <=> [Dihydrolipoyllysine-residue acetyltransferase] S-acetyldihydrolipoyllysine + Thiamin diphosphate (R03270, EC 1.2.4.1). Catalysed by pyruvate dehydrogenase E1 component: aceE.
Step 3: [Dihydrolipoyllysine-residue acetyltransferase] S-acetyldihydrolipoyllysine <=> Acetyl-CoA + Enzyme N6-(dihydrolipoyl)lysine. Acetyl-CoA + Enzyme N6-(dihydrolipoyl)lysine <=> CoA + [Dihydrolipoyllysine-residue acetyltransferase] S-acetyldihydrolipoyllysine (R02569, EC 2.3.1.12). Catalysed by pyruvate dehydrogenase E2 component (dihydrolipoyllysine-residue acetyltransferase): sucB (P8A24_05310).
* Alternative to steps 1-3: Pyruvate => Acetyl-CoA. Pyruvate + CoA + NAD+ <=> Acetyl-CoA + CO2 + NADH + H+ (R00209, EC 1.2.1.104). Catalysed by pyruvate dehydrogenase E1 component: aceE; dihydrolipoyl dehydrogenase: lpdA (P8A24_05305); pyruvate dehydrogenase E2 component (dihydrolipoyllysine-residue acetyltransferase): sucB.
Step 4: Enzyme N6-(dihydrolipoyl)lysine <=> Enzyme N6-(lipoyl)lysine. Enzyme N6-(dihydrolipoyl)lysine + NAD+ <=> Enzyme N6-(lipoyl)lysine + NADH + H+ (R07618, EC 1.8.1.4). Catalysed by dihydrolipoyl dehydrogenase: lpdA.

## Modules complete in this genome
* Pyruvate oxidation, pyruvate => acetyl-CoA (M00307)
